Coenzyme A biosynthesis in Methylotuvimicrobium alcaliphilum 20Z

Class: Cofactor biosynthesis. Proteins placed by automatic annotation (unreviewed entries).

Sub-pathway: CoA from (R)-pantothenate
Step 1 of 5: pantothenate kinase (EC 2.7.1.33). Genes: coaX (MEALZ_1919, G4T2V2)
  (R)-pantothenate + ATP = (R)-4'-phosphopantothenate + ADP + H(+) [RHEA:16373]
Step 3 of 5: phosphopantothenoylcysteine decarboxylase (EC 4.1.1.36); phosphopantothenate--cysteine ligase (CTP) (EC 6.3.2.5). Genes: coaB (MEALZ_0130, G4SUK5)
  N-[(R)-4-phosphopantothenoyl]-L-cysteine + H(+) = (R)-4'-phosphopantetheine + CO2 [RHEA:16793]
  (R)-4'-phosphopantothenate + L-cysteine + CTP = N-[(R)-4-phosphopantothenoyl]-L-cysteine + CMP + diphosphate + H(+) [RHEA:19397]
Step 4 of 5: pantetheine-phosphate adenylyltransferase (EC 2.7.7.3). Genes: coaD (MEALZ_0928, G4T3D0)
  (R)-4'-phosphopantetheine + ATP + H(+) = 3'-dephospho-CoA + diphosphate [RHEA:19801]
Step 5 of 5: dephospho-CoA kinase (EC 2.7.1.24). Genes: coaE (MEALZ_0681, G4T0U7)
  3'-dephospho-CoA + ATP = ADP + CoA + H(+) [RHEA:18245]
